Gut microbiome atlas model msp_0642: Fatty acid elongation
Organism: Proteobacteria bacterium CAG:495 (metagenomic species pangenome msp_0642)
6 reactions.
The model file names no subsystems; reactions are grouped by the subsystem or pathway that their identifiers have in BiGG, VMH, KEGG or MetaCyc, so a group may be only a fragment of its pathway.

1. (S)-3-Hydroxydodecanoyl-CoA hydro-lyase, EC 4.2.1.17, 4.2.1.74
   (S)-3-Hydroxydodecanoyl-CoA ⇌ H2O + (2E)-Dodecenoyl-CoA  (cytosol)

2. (S)-3-Hydroxyhexadecanoyl-CoA hydro-lyase, EC 4.2.1.17, 4.2.1.74
   (S)-3-Hydroxyhexadecanoyl-CoA ⇌ H2O + (2E)-Hexadecenoyl-CoA  (cytosol)

3. (S)-3-Hydroxytetradecanoyl-CoA hydro-lyase, EC 4.2.1.17, 4.2.1.74
   (S)-3-Hydroxytetradecanoyl-CoA ⇌ H2O + (2E)-Tetradecenoyl-CoA  (cytosol)

4. (S)-Hydroxydecanoyl-CoA hydro-lyase, EC 4.2.1.17, 4.2.1.74
   (S)-Hydroxydecanoyl-CoA ⇌ H2O + (2E)-Decenoyl-CoA  (cytosol)

5. (S)-Hydroxyoctanoyl-CoA hydro-lyase, EC 4.2.1.17, 4.2.1.74
   (S)-Hydroxyoctanoyl-CoA ⇌ H2O + (2E)-Octenoyl-CoA  (cytosol)

6. (S)-Hydroxyhexanoyl-CoA hydro-lyase, EC 4.2.1.17, 4.2.1.74
   (S)-Hydroxyhexanoyl-CoA ⇌ H2O + (2E)-Hexenoyl-CoA  (cytosol)